A KEGG organism pathway
Organism: Bos javanicus (banteng) (Eukaryotes > Animals > Mammals > Artiodactyla)
The steps and any description are KEGG's general ones. This genome's genes are matched to them by orthology.
Only part of this genome's gene assignments is listed here.

## Genes
  CDK7 (133233493): cyclin-dependent kinase 7 [K02202; EC 2.7.11.22, 2.7.11.23]
  POLE (133228708): DNA polymerase epsilon subunit 1 [K02324; EC 2.7.7.7]
  POLE2 (133255261): DNA polymerase epsilon subunit 2 [K02325; EC 2.7.7.7]
  POLE3 (133253189): DNA polymerase epsilon subunit 3 [K02326; EC 2.7.7.7]
  POLD1 (133229585): DNA polymerase delta subunit 1 [K02327; EC 2.7.7.7]
  POLD2 (133246304): DNA polymerase delta subunit 2 [K02328]
  POLR2A (133231365): DNA-directed RNA polymerase II subunit RPB1 [K03006; EC 2.7.7.6]
  POLR2L (133241654): DNA-directed RNA polymerases I, II, and III subunit RPABC5 [K03007]
  133254189: DNA-directed RNA polymerases I, II, and III subunit RPABC5 [K03007]
  POLR2J (133238648): DNA-directed RNA polymerase II subunit RPB11 [K03008]
  POLR2E (133251223): DNA-directed RNA polymerases I, II, and III subunit RPABC1 [K03013]
  POLR2F (133248376): DNA-directed RNA polymerases I, II, and III subunit RPABC2 [K03014]
  133253409: DNA-directed RNA polymerases I, II, and III subunit RPABC2 [K03014]
  POLR2H (133246095): DNA-directed RNA polymerases I, II, and III subunit RPABC3 [K03016]
  GTF2H1 (133241134): transcription initiation factor TFIIH subunit 1 [K03141]
  GTF2H2 (133233488): transcription initiation factor TFIIH subunit 2 [K03142]
  GTF2H4 (133236512): transcription initiation factor TFIIH subunit 4 [K03144]
  POLD3 (133226843): DNA polymerase delta subunit 3 [K03504]
  POLD4 (133241539): DNA polymerase delta subunit 4 [K03505]
  POLE4 (133256779): DNA polymerase epsilon subunit 4 [K03506; EC 2.7.7.7]
  PCNA (133259293): proliferating cell nuclear antigen [K04802]
  RPA1 (133231912): replication factor A1 [K07466]
  CUL4B (133242439): cullin 4 [K10609]
  CUL4A (133258640): cullin 4 [K10609]
  DDB1 (133241281): DNA damage-binding protein 1 [K10610]
  RPA3 (133245872): replication factor A3 [K10740]
  LIG1 (133230866): DNA ligase 1 [K10747; EC 6.5.1.1, 6.5.1.6, 6.5.1.7]
  RFC1 (133250001): replication factor C subunit 1 [K10754]
  RFC2 (133238591): replication factor C subunit 2/4 [K10755]
  RFC4 (133245692): replication factor C subunit 2/4 [K10755]
  RFC5 (133228860): replication factor C subunit 3/5 [K10756]
  RFC3 (133258324): replication factor C subunit 3/5 [K10756]
  XPC (133235571): xeroderma pigmentosum group C-complementing protein [K10838]
  RAD23A (133250574): UV excision repair protein RAD23 [K10839]
  RAD23B (133253123): UV excision repair protein RAD23 [K10839]
  133261896: UV excision repair protein RAD23 [K10839]
  ERCC6 (133240585): DNA excision repair protein ERCC-6 [K10841]
  ERCC2 (133230769): DNA excision repair protein ERCC-2 [K10844; EC 5.6.2.3]
  XPA (133252801): DNA-repair protein complementing XP-A cells [K10847]
  POLR2M (133256243): DNA-directed RNA polymerase II subunit GRINL1A [K21987]
  UVSSA (133249945): UV-stimulated scaffold protein A [K23720]

The pathway described above: Nucleotide excision repair - Bos javanicus (banteng)
KEGG pathway bjv03420
Class: Genetic Information Processing > Replication and repair
